Protein biosynthesis > translation elongation > eEF1 aminoacyl-tRNA binding factor activity > eEF1B eEF1A-GDP-recycling complex > component eEF1B-beta/-delta
Oryza brachyantha, MapMan bin assignment (PLAZA 5.0)

Identifier: 17.5.1.2.1
Parent bin: Protein biosynthesis > translation elongation > eEF1 aminoacyl-tRNA binding factor activity > eEF1B eEF1A-GDP-recycling complex

Genes assigned to this bin (3):
- LOC102721660 (elongation factor 1-beta)
- OB03G30030
- LOC102710224 (elongation factor 1-delta 1)
